Selenocompound metabolism in Geobacter sp. (strain M21)
Subsystem of Path2Models BMID000000141169, a genome-scale metabolic model of Geobacter sp. (strain M21). It holds 9 reactions and 15 genes.
The model assigns no subsystems; reactions are grouped by the KEGG pathway of their KEGG reaction, so a group may be only a fragment of its pathway. Arrows are two-way because the pipeline did not curate directions.

1. Hydrogen selenide:NADP+ oxidoreductase, EC 1.8.1.2, 1.8.1.9
   2 H(+) + 3 H2O + 3 NADP(+) + hydrogen selenide ⇌ 5 H(+) + selenous acid + 3 NADPH  (intracellular)
   Genes: GM21_3781
   KEGG R03596

2. R09367
   H(+) + selenous acid + 4 glutathione ⇌ glutathione disulfide(2-) + 3 H2O + selenodiglutathione(2-)  (intracellular)
   KEGG R09367

3. ATP:selenide, water phosphotransferase, EC 2.7.9.3
   H2O + ATP + hydrogen selenide ⇌ H(+) + selenophosphate + AMP + phosphate  (intracellular)
   Genes: GM21_3526 or MetaCyc_GHKM_3600_MONOMER
   KEGG R03595

4. selenophosphate:L-seryl-tRNASec selenium transferase, EC 2.9.1.1
   H(+) + phosphate + L-selenocysteinyl-tRNA(Sec) ⇌ selenophosphate + L-seryl-tRNA(Sec)  (intracellular)
   Genes: GM21_3879 or MetaCyc_GHKM_3955_MONOMER
   KEGG R08219

5. ATP:selenate adenylyltransferase, EC 2.7.7.4
   2 H(+) + selenic acid + ATP ⇌ 2 H(+) + diphosphate(3-) + adenosine 5'-phosphoselenate  (intracellular)
   Genes: GM21_1864 or GM21_1865 or MetaCyc_GHKM_1896_MONOMER or MetaCyc_GHKM_34_MONOMER or MetaCyc_GHKM_1897_MONOMER
   KEGG R04929

6. Selenomethionine:tRNAMet ligase (AMP-forming), EC 6.1.1.10
   diphosphate(3-) + AMP + Sem-tRNA(Met) ⇌ L-selenomethionine + ATP + tRNA(Met)  (intracellular)
   Genes: GM21_1056
   KEGG R04773

7. 5-methyltetrahydropteroyltri-L-glutamate:L-selenohomocysteine Se-methyltransferase, EC 2.1.1.13, 2.1.1.14
   5 H(+) + L-selenomethionine + tetrahydropteroyltri-L-glutamate(4-) ⇌ 5 H(+) + selenohomocysteine + 5-methyltetrahydropteroyltri-L-glutamate(4-)  (intracellular)
   Genes: GM21_0262
   KEGG R09365

8. Selenocystathionine L-homocysteine-lyase (deaminating), EC 4.4.1.8
   2 H(+) + NH4(+) + pyruvate + selenohomocysteine ⇌ 2 H(+) + L-selenocystathionine + H2O  (intracellular)
   Genes: GM21_0054 or GM21_2008 or GM21_2009
   KEGG R04941

9. methaneselenol:NADP+ oxidoreductase, EC 1.8.1.9
   2 H2O + 2 NADP(+) + methylselenol ⇌ 2 H(+) + Methylselenic acid + 2 NADPH  (intracellular)
   Genes: GM21_3781
   KEGG R09372

Genes: GM21_3781, GM21_3526, MetaCyc_GHKM_3600_MONOMER, GM21_1056, GM21_1864, GM21_1865, MetaCyc_GHKM_1896_MONOMER, MetaCyc_GHKM_34_MONOMER, MetaCyc_GHKM_1897_MONOMER, GM21_3879, MetaCyc_GHKM_3955_MONOMER, GM21_0054, GM21_2008, GM21_2009, GM21_0262